Thiamine diphosphate biosynthesis in Komagataeibacter swingsii

Class: Cofactor biosynthesis. Proteins placed by automatic annotation (unreviewed entries).

Sub-pathway: 4-methyl-5-(2-phosphoethyl)-thiazole from 5-(2-hydroxyethyl)-4-methylthiazole
Step 1 of 1: hydroxyethylthiazole kinase (EC 2.7.1.50). Genes: CFR76_15480 (A0A2V4R0V8), thiM (CFR76_08455, A0A2V4RME9)
  5-(2-hydroxyethyl)-4-methylthiazole + ATP = 4-methyl-5-(2-phosphooxyethyl)-thiazole + ADP + H(+) [RHEA:24212]

Sub-pathway: thiamine phosphate from 4-amino-2-methyl-5-diphosphomethylpyrimidine and 4-methyl-5-(2-phosphoethyl)-thiazole
Step 1 of 1: thiamine phosphate synthase (EC 2.5.1.3). Genes: thiE (CFR76_07410, A0A2V4SD58)
  4-methyl-5-(2-phosphooxyethyl)-thiazole + 4-amino-2-methyl-5-(diphosphooxymethyl)pyrimidine + H(+) = thiamine phosphate + diphosphate [RHEA:22328]
  2-(2-carboxy-4-methylthiazol-5-yl)ethyl phosphate + 4-amino-2-methyl-5-(diphosphooxymethyl)pyrimidine + 2 H(+) = thiamine phosphate + CO2 + diphosphate [RHEA:47848]
  2-[(2R,5Z)-2-carboxy-4-methylthiazol-5(2H)-ylidene]ethyl phosphate + 4-amino-2-methyl-5-(diphosphooxymethyl)pyrimidine + 2 H(+) = thiamine phosphate + CO2 + diphosphate [RHEA:47844]

Sub-pathway: thiamine diphosphate from thiamine phosphate
Step 1 of 1: thiamine-phosphate kinase (EC 2.7.4.16). Genes: thiL (CFR76_08420, A0A2V4RCE8)
  thiamine phosphate + ATP = thiamine diphosphate + ADP [RHEA:15913]

Not placed at a step:
Member: phosphomethylpyrimidine synthase (EC 4.1.99.17). Genes: thiC (CFR76_13740, A0A2V4RMC5)
  5-amino-1-(5-phospho-beta-D-ribosyl)imidazole + S-adenosyl-L-methionine = 4-amino-2-methyl-5-(phosphooxymethyl)pyrimidine + CO + 5'-deoxyadenosine + formate + L-methionine + 3 H(+) [RHEA:24840]
Member: thiazole synthase (EC 2.8.1.10). Genes: thiG (CFR76_09385, A0A2V4R156)
  [ThiS sulfur-carrier protein]-C-terminal-Gly-aminoethanethioate + 2-iminoacetate + 1-deoxy-D-xylulose 5-phosphate = [ThiS sulfur-carrier protein]-C-terminal Gly-Gly + 2-[(2R,5Z)-2-carboxy-4-methylthiazol-5(2H)-ylidene]ethyl phosphate + 2 H2O + H(+) [RHEA:26297]
Other members. Genes: thiD (CFR76_11345, A0A2V4R2X4)
